A KEGG organism pathway
Organism: Kribbella qitaiheensis (Prokaryotes > Bacteria > Actinomycetota > Kribbella)
The steps and any description are KEGG's general ones. This genome's genes are matched to them by orthology.

[Genes]
  F1D05_20790: peptidylprolyl isomerase [K03767; EC 5.2.1.8]

This pathway is Viral life cycle - HIV-1 - Kribbella qitaiheensis.
KEGG pathway kqi03250
Class: Genetic Information Processing > Information processing in viruses
